One subsystem of AGORA2 Eggerthia catenaformis OT 569, a genome-scale metabolic model of Eggerthia catenaformis OT 569, version 2.01: 6 reactions and 6 genes.

1. 4-hydroxy-tetrahydrodipicolinate synthase
   L-Aspartate 4-semialdehyde + Pyruvate ⇌ 4-hydroxy-tetrahydrodipicolinate + H2O + H+  (cytosol)
   Genes: 999415.3.1325.peg or 999415.3.83.peg

2. 4-hydroxy-tetrahydrodipicolinate reductase
   4-hydroxy-tetrahydrodipicolinate + H+ + NADH ⇌ H2O + NAD+ + 2,3,4,5-Tetrahydrodipicolinate  (cytosol)
   Genes: 999415.3.84.peg

3. Dihydrodipicolinate reductase (NADPH), reversible, EC 1.3.1.26
   2,3-Dihydrodipicolinate + H+ + NADPH ⇌ NADP+ + 2,3,4,5-Tetrahydrodipicolinate  (cytosol)

4. Lysine biosynthesis AAA pathway 2/AcetylCoA to Lysine
   N2-Acetyl-L-aminoadipyl-delta-phosphate + NADPH → N2-Acetyl-L-aminoadipate semialdehyde + NADP+ + phosphate  (cytosol)
   Genes: g.32469.CDS.1662

5. diaminopimelate epimerase, EC 5.1.1.7
   LL-2,6-Diaminoheptanedioate ⇌ meso-2,6-Diaminoheptanedioate  (cytosol)
   Genes: 999415.3.1441.peg

6. diaminopimelate decarboxylase, EC 4.1.1.20
   meso-2,6-Diaminoheptanedioate + H+ → CO2 + L-lysine  (cytosol)
   Genes: g.32469.CDS.462

Subsystem: Lysine metabolism